Protein glycosylation in Aeromicrobium fastidiosum

Class: Protein modification. Proteins placed by automatic annotation (unreviewed entries).

Other members. Genes: ESP62_000035 (A0A641ANJ6)
